# Ascorbate and aldarate metabolism - Caenorhabditis elegans (nematode)
KEGG pathway cel00053
Organism: Caenorhabditis elegans (nematode) (Eukaryotes > Animals > other Ecdysozoa > Nematodes)
Derived from the reference map by orthology, which does not show that the pathway is active here.
Class: Metabolism > Carbohydrate metabolism

## Reactions
UDP-glucose => UDP-glucuronate. UDP-glucose + H2O + 2 NAD+ <=> UDP-glucuronate + 2 NADH + 2 H+ (R00286, EC 1.1.1.22). Catalysed by UDPglucose 6-dehydrogenase: sqv-4 (CELE_F29F11.1).
UDP-glucuronate <=> beta-D-Glucuronoside. UDP-glucuronate + ROH <=> UDP + beta-D-Glucuronoside (R01383, EC 2.4.1.17). Catalysed by glucuronosyltransferase: ugt-46 (CELE_B0310.5), ugt-23 (CELE_C17G1.3), ugt-48 (CELE_C18C4.3), ugt-15 (CELE_C44H9.1), ugt-58 (CELE_F35H8.6), ugt-61 (CELE_F39G3.1), ugt-62 (CELE_M88.1), ugt-59 (CELE_R11A8.3), ugt-55 (CELE_T04H1.7), ugt-56 (CELE_T04H1.8), ugt-50 (CELE_T07C5.1), ugt-18 (CELE_ZC443.5), ugt-6 (CELE_ZC455.4).
beta-D-Glucuronoside => D-Glucuronate. H2O + beta-D-Glucuronoside <=> D-Glucuronate + Alcohol (R01478, EC 3.2.1.31). Catalysed by beta-glucuronidase: Y105E8B.9 (CELE_Y105E8B.9).
myo-Inositol => D-Glucuronate. myo-Inositol + Oxygen <=> D-Glucuronate + H2O (R01184, EC 1.13.99.1). Catalysed by inositol oxygenase: C54E4.5 (CELE_C54E4.5).
UDP-glucuronate => D-Glucuronate. UDP-glucuronate + H2O <=> UDP + D-Glucuronate (R08615, EC 2.4.1.17). Catalysed by glucuronosyltransferase: ugt-46, ugt-23, ugt-48, ugt-15, ugt-58, ugt-61, ugt-62, ugt-59, ugt-55, ugt-56, ugt-50, ugt-18, ugt-6.
D-Glucuronolactone <=> D-Glucarate. D-Glucuronolactone + NAD+ + 2 H2O <=> D-Glucarate + NADH + H+ (R02957, EC 1.2.1.3). Catalysed by aldehyde dehydrogenase (NAD+): alh-1 (CELE_F54D8.3), alh-2 (CELE_K04F1.15), alh-4 (CELE_T05H4.13), alh-5 (CELE_T08B1.3); aldehyde dehydrogenase family 9 member A1: alh-11 (CELE_F42G9.5), alh-12 (CELE_Y69F12A.2); aldehyde dehydrogenase family 7 member A1: alh-9 (CELE_F01F1.6).
2,5-Dioxopentanoate <=> 2-Oxoglutarate. 2,5-Dioxopentanoate + NADP+ + H2O <=> 2-Oxoglutarate + NADPH + H+ (R00264, EC 1.2.1.3). Catalysed by aldehyde dehydrogenase (NAD+): alh-1, alh-2, alh-4, alh-5.

## Compounds on the reference map, across all species
Pyruvate; 2-Oxoglutarate; UDP-glucose; Ascorbate; GDP-mannose; myo-Inositol; UDP-glucuronate; D-Glucuronate; D-Arabinose; D-Xylulose 5-phosphate; L-Arabinose; D-Galacturonate; 2,5-Dioxopentanoate; L-Arabinonate; D-Tagaturonate; UDP-D-galacturonate; 3-Dehydro-L-gulonate; D-Arabinono-1,4-lactone; 5-Dehydro-4-deoxy-D-glucarate; 2-Dehydro-3-deoxy-L-arabinonate; L-Gulonate; D-Glucarate; D-Arabinonate; D-Galactarate; L-Gulono-1,4-lactone; Monodehydroascorbate; L-Ribulose 5-phosphate; L-Arabinono-1,4-lactone; L-Galactono-1,4-lactone; 2-Hydroxy-3-oxopropanoate; Threonate; L-Galactose; GDP-L-galactose; D-Glucuronolactone; beta-D-Glucuronoside; 3-Dehydro-L-threonate; L-xylo-Hexulonolactone; L-Xylulose 5-phosphate; 2-Dehydro-3-deoxy-D-xylonate; 2-Dehydro-3-deoxy-D-glucarate; 1-Phospho-alpha-D-galacturonate; (4R,5S)-4,5,6-Trihydroxy-2,3-dioxohexanoate; D-Glucuronate 1-phosphate; L-Xylonate; L-Lyxonate; Dehydroascorbate; Dehydro-D-arabinono-1,4-lactone; 3-Dehydro-L-gulonate 6-phosphate; L-Gulose; L-Gulose 1-phosphate; GDP-L-gulose; beta-L-Galactose 1-phosphate; L-Galactonate; L-Ascorbate 6-phosphate; D-Galactaro-1,5-lactone; D-Galactaro-1,4-lactone; L-Galactono-1,5-lactone

## Related pathways
Citrate cycle (TCA cycle); Pentose and glucuronate interconversions; Fructose and mannose metabolism; Amino sugar and nucleotide sugar metabolism; Glyoxylate and dicarboxylate metabolism

## References
Linster CL and Van Schaftingen E. Vitamin C. Biosynthesis, recycling and degradation in mammals. FEBS J 274:1-22 (2007) doi:10.1111/j.1742-4658.2006.05607.x
Valpuesta V and Botella MA. Biosynthesis of L-ascorbic acid in plants: new pathways for an old antioxidant. Trends Plant Sci 9:573-7 (2004) doi:10.1016/j.tplants.2004.10.002
Davey MW et al. Ascorbate biosynthesis in Arabidopsis cell suspension culture. Plant Physiol 121:535-43 (1999) doi:10.1104/pp.121.2.535
Conklin PL et al. Arabidopsis thaliana VTC4 encodes L-galactose-1-P phosphatase, a plant ascorbic acid biosynthetic enzyme. J Biol Chem 281:15662-70 (2006) doi:10.1074/jbc.M601409200
Linster CL et al. Arabidopsis VTC2 Encodes a GDP-L-Galactose Phosphorylase, the Last Unknown Enzyme in the Smirnoff-Wheeler Pathway to Ascorbic Acid in Plants. J Biol Chem 282:18879-85 (2007) doi:10.1074/jbc.M702094200
Campos E et al. Regulation of expression of the divergent ulaG and ulaABCDEF operons involved in LaAscorbate dissimilation in Escherichia coli. J Bacteriol 186:1720-8 (2004) doi:10.1128/JB.186.6.1720-1728.2004
Zhang Z et al. The ascorbate transporter of Escherichia coli. J Bacteriol 185:2243-50 (2003) doi:10.1128/JB.185.7.2243-2250.2003
